A KEGG organism pathway
Organism: Weissella viridescens (Prokaryotes > Bacteria > Bacilli > Weissella)
Genes are placed on KEGG's reference pathway by orthology. The organism may not use every step.

Reactions
  L-Selenocystathionine => Selenohomocysteine. L-Selenocystathionine + H2O <=> Selenohomocysteine + Ammonia + Pyruvate (R04941, EC 4.4.1.13). Catalysed by cysteine-S-conjugate beta-lyase: IE337_07295.
  L-Selenomethionine => Selenomethionyl-tRNA(Met). ATP + L-Selenomethionine + tRNA(Met) <=> AMP + Diphosphate + Selenomethionyl-tRNA(Met) (R04773, EC 6.1.1.10). Catalysed by methionyl-tRNA synthetase: metG (IE337_07795).
  Selenite => Hydrogen selenide. Hydrogen selenide + 3 NADP+ + 3 H2O <=> Selenite + 3 NADPH + 5 H+ (R03596, EC 1.8.1.9). Catalysed by thioredoxin reductase (NADPH): trxB (IE337_06440).
  Methylselenic acid => Methaneselenol. 2 NADPH + 2 H+ + Methylselenic acid <=> 2 NADP+ + 2 H2O + Methaneselenol (R09372, EC 1.8.1.9). Catalysed by thioredoxin reductase (NADPH): trxB.

Name of this pathway: Selenocompound metabolism - Weissella viridescens
KEGG pathway wvr00450
Class: Metabolism > Metabolism of other amino acids
